# Aminoacyl-tRNA biosynthesis - Psychrobacillus psychrotolerans
KEGG pathway ppst00970
Organism: Psychrobacillus psychrotolerans (Prokaryotes > Bacteria > Bacilli > Psychrobacillus)
Derived from the reference map by orthology, which does not show that the pathway is active here.
Only part of this genome's gene assignments is listed here.
Class: Genetic Information Processing > Translation

Reactions
* L-Asparagine => L-Asparaginyl-tRNA(Asn). ATP + L-Asparagine + tRNA(Asn) <=> AMP + Diphosphate + L-Asparaginyl-tRNA(Asn) (R03648, EC 6.1.1.22). Catalysed by asparaginyl-tRNA synthetase: asnS (ACN6MU_04715).
* L-Asparaginyl-tRNA(Asn) => L-Aspartyl-tRNA(Asn). L-Asparaginyl-tRNA(Asn) + L-Glutamate + Orthophosphate + ADP <=> L-Aspartyl-tRNA(Asn) + L-Glutamine + ATP + H2O (R04212, EC 6.3.5.6). Catalysed by aspartyl-tRNA(Asn)/glutamyl-tRNA(Gln) amidotransferase subunit B: gatB (ACN6MU_00165).
* L-Glutamate => L-Glutamyl-tRNA(Gln). ATP + L-Glutamate + tRNA(Gln) <=> AMP + Diphosphate + L-Glutamyl-tRNA(Gln) (R03651, EC 6.1.1.24). Catalysed by nondiscriminating glutamyl-tRNA synthetase: gltX (ACN6MU_16440).
* Glutaminyl-tRNA => L-Glutamyl-tRNA(Gln). Glutaminyl-tRNA + L-Glutamate + Orthophosphate + ADP <=> L-Glutamyl-tRNA(Gln) + L-Glutamine + ATP + H2O (R03905, EC 6.3.5.7). Catalysed by aspartyl-tRNA(Asn)/glutamyl-tRNA(Gln) amidotransferase subunit B: gatB.
* L-Glutamate => L-Glutamyl-tRNA(Glu). tRNA(Glu) + L-Glutamate + ATP <=> L-Glutamyl-tRNA(Glu) + Diphosphate + AMP (R05578, EC 6.1.1.24). Catalysed by nondiscriminating glutamyl-tRNA synthetase: gltX.

Other genes on the map
* ACN6MU_11420: tRNA-Trp [K14235]
